Riboflavin biosynthesis in Acinetobacter halotolerans

Class: Cofactor biosynthesis. Proteins placed by automatic annotation (unreviewed entries).

Sub-pathway: 2-hydroxy-3-oxobutyl phosphate from D-ribulose 5-phosphate
Step 1 of 1: 3,4-dihydroxy-2-butanone-4-phosphate synthase (EC 4.1.99.12). Genes: ribB (EXE30_08560, A0A4Q6XAE2), ribB (EXE30_00270, A0A4Q6XJF3)
  D-ribulose 5-phosphate = (2S)-2-hydroxy-3-oxobutyl phosphate + formate + H(+) [RHEA:18457]

Sub-pathway: 5-amino-6-(D-ribitylamino)uracil from GTP
Step 1 of 4: GTP cyclohydrolase II (EC 3.5.4.25). Genes: ribA (EXE30_01670, A0A4Q6XK40)
  GTP + 4 H2O = 2,5-diamino-6-hydroxy-4-(5-phosphoribosylamino)-pyrimidine + formate + 2 phosphate + 3 H(+) [RHEA:23704]
Step 2 of 4: diaminohydroxyphosphoribosylaminopyrimidine deaminase (EC 3.5.4.26); 5-amino-6-(5-phosphoribosylamino)uracil reductase (EC 1.1.1.193). Genes: ribD (EXE30_13745, A0A4Q6X6P3)
  2,5-diamino-6-hydroxy-4-(5-phosphoribosylamino)-pyrimidine + H2O + H(+) = 5-amino-6-(5-phospho-D-ribosylamino)uracil + NH4(+) [RHEA:21868]
  5-amino-6-(5-phospho-D-ribitylamino)uracil + NADP(+) = 5-amino-6-(5-phospho-D-ribosylamino)uracil + NADPH + H(+) [RHEA:17845]

Sub-pathway: riboflavin from 2-hydroxy-3-oxobutyl phosphate and 5-amino-6-(D-ribitylamino)uracil
Step 1 of 2: 6,7-dimethyl-8-ribityllumazine synthase (EC 2.5.1.78). Genes: ribH (EXE30_00265, A0A4Q6XCC0)
  (2S)-2-hydroxy-3-oxobutyl phosphate + 5-amino-6-(D-ribitylamino)uracil = 6,7-dimethyl-8-(1-D-ribityl)lumazine + phosphate + 2 H2O + H(+) [RHEA:26152]
